L-proline degradation into L-glutamate in Deinococcus maricopensis DSM 21211

Class: Amino-acid degradation. Proteins placed by automatic annotation (unreviewed entries).

Sub-pathway: L-glutamate from L-proline
Step 1 of 2: proline dehydrogenase (EC 1.5.5.2). Genes: Deima_1365 (E8U7H6)
  L-proline + a quinone = (S)-1-pyrroline-5-carboxylate + a quinol + H(+) [RHEA:23784]
